L-proline degradation into L-glutamate in Arthrobotrys flagrans

Class: Amino-acid degradation. Proteins placed by automatic annotation (unreviewed entries).

Sub-pathway: L-glutamate from L-proline
Step 2 of 2: L-glutamate gamma-semialdehyde dehydrogenase (EC 1.2.1.88). Genes: DFL_007469 (A0A436ZVS8)
  L-glutamate 5-semialdehyde + NAD(+) + H2O = L-glutamate + NADH + 2 H(+) [RHEA:30235]
